Reactions with no subsystem in Saccharopolyspora rectivirgula DSM 43747
Subsystem of EMBL GEMs Saccharopolyspora rectivirgula DSM 43747, a genome-scale metabolic model of Saccharopolyspora rectivirgula DSM 43747. It holds 16 reactions and 10 genes.

reaction | equation | compartment | EC | gene rule | PMID
ALCD3: Alcohol dehydrogenase (propanol) | NAD+ + 1-Propanol <-> H+ + NADH + Propanal | cytosol | 1.1.1.202 | WP_029721332.1 or WP_081722534.1 | -
ECOAH5_2: 3 hydroxyacyl CoA dehydratase  3 hydroxydodecanoyl CoA | (S)-3-Hydroxydodecanoyl-CoA <-> H2O + Trans Dodec 2 enoyl CoA | cytosol | - | WP_029720870.1 | -
FLDO: NAD(P)H-flavin oxidoreductase | Reduced FMN + NADP+ -> FMN + H+ + NADPH | cytosol | 1.5.1.39 | WP_029722919.1 | -
KARA1i: Acetohydroxy acid isomeroreductase | (S)-2-Acetolactate + H+ + NADPH -> (R)-2,3-Dihydroxy-3-methylbutanoate + NADP+ | cytosol | 1.1.1.86 | WP_029720839.1 | -
KAT2: 3-ketoacyl-CoA thiolase | 3-Oxohexanoyl-CoA + CoA -> Acetyl-CoA + Butanoyl-CoA | cytosol | 2.3.1.9 | WP_029721409.1 or WP_029722194.1 or WP_029722722.1 | -
HMGCOASi: Hydroxymethylglutaryl CoA synthase (ir) | Acetoacetyl-CoA + Acetyl-CoA + H2O -> CoA + H+ + Hydroxymethylglutaryl CoA | cytosol | 2.3.3.10 | - | -
KAT3: 3-ketoacyl-CoA thiolase | 3-Oxooctanoyl-CoA + CoA -> Acetyl-CoA + Hexanoyl-CoA (n-C6:0CoA) | cytosol | 2.3.1.9 | WP_029721409.1 or WP_029722194.1 or WP_029722722.1 | -
KAT4: 3-ketoacyl-CoA thiolase | 3-Oxodecanoyl-CoA + CoA -> Acetyl-CoA + Octanoyl-CoA (n-C8:0CoA) | cytosol | 2.3.1.9 | WP_029721409.1 or WP_029722194.1 or WP_029722722.1 | -
KAT5: 3-ketoacyl-CoA thiolase | 3-Oxododecanoyl-CoA + CoA -> Acetyl-CoA + Decanoyl-CoA (n-C10:0CoA) | cytosol | 2.3.1.9 | WP_029721409.1 or WP_029722194.1 or WP_029722722.1 | -
KAT6: 3-ketoacyl-CoA thiolase | 3-Oxotetradecanoyl-CoA + CoA -> Acetyl-CoA + Dodecanoyl-CoA (n-C12:0CoA) | cytosol | 2.3.1.9 | WP_029721409.1 or WP_029722194.1 or WP_029722722.1 | -
KAT7: 3-ketoacyl-CoA thiolase | 3-Oxohexadecanoyl-CoA + CoA -> Acetyl-CoA + Tetradecanoyl-CoA (n-C14:0CoA) | cytosol | 2.3.1.9 | WP_029721409.1 or WP_029722194.1 or WP_029722722.1 | -
NCTPPRT: Nicotinate phosphoribosyltransferase | Nicotinate D-ribonucleotide + Diphosphate <-> H+ + Nicotinate + 5-Phospho-alpha-D-ribose 1-diphosphate | cytosol | - | - | -
PGM_1: Phosphoglycerate mutase | 3-Phospho-D-glycerate <-> D-Glycerate 2-phosphate | cytosol | 5.4.2.12 | WP_029722731.1 | -
PPGKr | D-Glucose 6-phosphate + H2O -> D-Glucose + Phosphate | cytosol | 3.1.3.9 | WP_029720931.1 | -
SCYSSL_1: SCYSSL | 2 Reduced glutathione + S-Sulfo-L-cysteine <-> L-Cysteine + Oxidized glutathione + H+ + Sulfite | cytosol | - | - | -
Growth: Biomass reaction | 0.000215957 10-Formyltetrahydrofolate + 0.497466 L-Alanine + 0.000215957 S-Adenosyl-L-methionine + 0.286451 L-Arginine + 0.233442 L-Asparagine + 0.233442 L-Aspartate + 52.4155 ATP + 0.00504062 Calcium + 0.00504062 Chloride + 0.000557809 CoA + 9.68419e-05 Co2+ + 0.129292 CTP + 0.000686609 Cu2+ + 0.0886878 L-Cysteine + 0.0253397 DATP + 0.0261638 DCTP + 0.0261638 DGTP + 0.0253397 DTTP + 0.000215957 FAD + 0.00650293 Fe2+ + 0.00756142 Fe3+ + 0.254849 L-Glutamine + 0.254849 L-Glutamate + 0.59329 Glycine + 0.208303 GTP + 47.0666 H2O + 0.0917461 L-Histidine + 0.281354 L-Isoleucine + 0.189029 Potassium + 0.436303 L-Leucine + 0.332324 L-Lysine + 0.148832 L-Methionine + 0.00840103 Magnesium + 0.000215957 5,10-Methylenetetrahydrofolate + 0.000669178 Mn2+ + 9.68419e-05 Menaquinol 8 + 0.00177318 NAD+ + 0.000432883 NADP+ + 0.179414 L-Phenylalanine + 0.214074 L-Proline + 0.000215957 Pyridoxal 5'-phosphate + 0.000215957 Riboflavin + 0.208977 L-Serine + 0.004201 Sulfate + 0.000215957 5,6,7,8-Tetrahydrofolate + 0.000215957 Thiamine diphosphate + 0.245675 L-Threonine + 0.0550478 L-Tryptophan + 0.133541 L-Tyrosine + 0.0968419 Undecaprenyl-diphospho-N-acetylmuramoyl-(N-acetylglucosamine)-L-ala-D-glu-meso-2,6-diaminopimeloyl-D-ala-D-ala + 0.139553 UTP + 0.409798 L-Valine + 0.000330231 Zinc -> 52.2462 ADP + 52.2462 H+ + 52.242 Phosphate + 0.749462 Diphosphate | cytosol | - | - | -

Genes: WP_029721332.1, WP_081722534.1, WP_029720870.1, WP_029722919.1, WP_029720839.1, WP_029721409.1, WP_029722194.1, WP_029722722.1, WP_029722731.1, WP_029720931.1